# Amino sugar and nucleotide sugar metabolism - Aquihabitans daechungensis
KEGG pathway adae00520
Organism: Aquihabitans daechungensis (Prokaryotes > Bacteria > Actinomycetota > Aquihabitans)
Genes are placed on KEGG's reference pathway by orthology. The organism may not use every step.
Only part of this genome's gene assignments is listed here.
Class: Metabolism > Glycan biosynthesis and metabolism

## Reactions
UDP-N-acetyl-alpha-D-glucosamine => UDP-N-acetyl-3-(1-carboxyvinyl)-D-glucosamine. Phosphoenolpyruvate + UDP-N-acetyl-alpha-D-glucosamine <=> UDP-N-acetyl-3-(1-carboxyvinyl)-D-glucosamine + Orthophosphate (R00660, EC 2.5.1.7). Catalysed by UDP-N-acetylglucosamine 1-carboxyvinyltransferase: murA (ACE2AJ_15555).
D-Glucose 1-phosphate <=> UDP-glucose. UTP + D-Glucose 1-phosphate <=> Diphosphate + UDP-glucose (R00289, EC 2.7.7.9). Catalysed by UTP--glucose-1-phosphate uridylyltransferase: galU (ACE2AJ_15695).
alpha-D-Glucose 6-phosphate <=> beta-D-Fructose 6-phosphate (R02740, EC 5.3.1.9). Catalysed by glucose-6-phosphate isomerase: ACE2AJ_08725.
alpha-D-Glucose 6-phosphate <=> D-Fructose 6-phosphate (R13199, EC 5.3.1.9). Catalysed by glucose-6-phosphate isomerase: ACE2AJ_08725.
D-Glucose 1-phosphate <=> CDP-glucose. CTP + D-Glucose 1-phosphate <=> Diphosphate + CDP-glucose (R00956, EC 2.7.7.33). Catalysed by glucose-1-phosphate cytidylyltransferase: rfbF (ACE2AJ_12205).

## Modules complete in this genome
UDP-MurNAc biosynthesis, Fru-6P => UDP-MurNAc (M00995)
